# DNA damage response > homologous recombination repair (HR) > BRCC regulatory holo-complex > BRCA1-A deubiquitination complex > protease component BRCC36

Organism: Solanum lycopersicum
Source: MapMan bin assignment (MapMan store resource 539)

Genes assigned to this bin (1):
- LOC101265551 (uncharacterized LOC101265551)

Identifier: 14.3.1.2.1
Parent bin: DNA damage response > homologous recombination repair (HR) > BRCC regulatory holo-complex > BRCA1-A deubiquitination complex
